Fatty acid biosynthesis in Aspergillus leporis

Class: Lipid metabolism. Proteins placed by automatic annotation (unreviewed entries).

Member: very-long-chain (3R)-3-hydroxyacyl-CoA dehydratase (EC 4.2.1.134). Genes: BDV29DRAFT_11342 (A0A5N5WXY7), BDV29DRAFT_143063 (A0A5N5WYT1)
  a very-long-chain (3R)-3-hydroxyacyl-CoA = a very-long-chain (2E)-enoyl-CoA + H2O [RHEA:45812]
Member: very-long-chain 3-oxoacyl-CoA reductase (EC 1.1.1.330). Genes: BDV29DRAFT_84315 (A0A5N5WIQ2)
  a very-long-chain (3R)-3-hydroxyacyl-CoA + NADP(+) = a very-long-chain 3-oxoacyl-CoA + NADPH + H(+) [RHEA:48680]
